One subsystem of 2608999.3 (emmamglass/ProbioticsAndWomensHealth), a genome-scale metabolic model of Cupriavidus cauae: 5 reactions and 5 genes.
The model file names no subsystems; reactions are grouped by the subsystem or pathway that their identifiers have in BiGG, VMH, KEGG or MetaCyc, so a group may be only a fragment of its pathway.
The model names genes by KEGG entries, such as nre:BES08_18560. These are probably homologs, not this organism's own genes.

- 2,3-Dihydroxy-p-cumate + O2 => 2-Hydroxy-3-carboxy-6-oxo-7-methylocta-2,4-dienoate + H+ in the cytosol. rxn03562 (EC 1.13.11.-), encoded by nre:BES08_18560.
- O2 + 4-Methylcatechol => 2-Hydroxy-5-methyl-cis,cis-muconic semialdehyde + H+ in the cytosol. 4-Methylcatechol:oxygen 2,3-oxidoreductase(decyclizing) (EC 1.13.11.2), encoded by mmai:sS8_2508.
- H2O + 2-Hydroxy-5-methyl-cis,cis-muconic semialdehyde => 2-Hydroxy-cis-hex-2,4-dienoate + Formate + H+ in the cytosol. 2-Hydroxy-5-methyl-cis,cis-muconic-semialdehyde formylhydrolase (EC 3.7.1.9), encoded by ica:Intca_1090.
- O2 + 3-Methylcatechol => 2-Hydroxy-6-oxo-hept-2,4-dienoate + H+ in the cytosol. 3-Methylcatechol:oxygen 2,3-oxidoreductase(decyclizing) (EC 1.13.11.2), encoded by mmai:sS8_2508.
- 2-Hydroxy-5-methyl-cis,cis-muconate <=> 2-Oxo-5-methyl-cis-muconate in the cytosol. 2-Hydroxy-5-Methyl-Cis,Cis-Muconate 2-Oxo-5-Methyl-Cis-Muconate Isomerase (EC 5.3.2.-), encoded by cgd:CR3_1983 or cgd:CR3_3493.

Subsystem: Xylene degradation